Carbapenem biosynthesis - Desulfoscipio gibsoniae
KEGG pathway dgi00332
Organism: Desulfoscipio gibsoniae (Prokaryotes > Bacteria > Clostridia > Desulfoscipio)
Projected from a reference pathway through KEGG orthologs, so not all of it need apply to this organism.
Class: Metabolism > Biosynthesis of other secondary metabolites

## Reactions
- L-Glutamate => L-Glutamyl 5-phosphate. ATP + L-Glutamate <=> ADP + L-Glutamyl 5-phosphate (R00239, EC 2.7.2.11). Catalysed by glutamate 5-kinase: Desgi_3287.
- L-Glutamyl 5-phosphate => L-Glutamate 5-semialdehyde. L-Glutamate 5-semialdehyde + Orthophosphate + NADP+ <=> L-Glutamyl 5-phosphate + NADPH + H+ (R03313, EC 1.2.1.41). Catalysed by glutamate-5-semialdehyde dehydrogenase: Desgi_3286.
